Pathway: Nicotinate and nicotinamide metabolism - Takifugu rubripes (torafugu)
KEGG pathway tru00760
Organism: Takifugu rubripes (torafugu) (Eukaryotes > Animals > Fishes > other Teleostei)
The steps and any description are KEGG's general ones. This genome's genes are matched to them by orthology.
Class: Metabolism > Metabolism of cofactors and vitamins

NAD biosynthesis, aspartate => quinolinate => NAD (module M00115, partly present)
(1) L-Aspartate => Iminoaspartate. L-Aspartate + NAD+ <=> Iminoaspartate + NADH + H+ (R07410, EC 1.4.1.21). Catalysed by aspartate dehydrogenase: aspdh (101077325). Alternatively: L-Aspartate + NADP+ <=> Iminoaspartate + NADPH + H+ (R07407, EC 1.4.1.21). Catalysed by aspartate dehydrogenase: aspdh.
(2) Iminoaspartate => Quinolinate. Reaction R04292. No gene is listed for this step.
(3) Quinolinate => Nicotinate D-ribonucleotide. Nicotinate D-ribonucleotide + Diphosphate + CO2 <=> Quinolinate + 5-Phospho-alpha-D-ribose 1-diphosphate (R03348, EC 2.4.2.19). Catalysed by nicotinate-nucleotide pyrophosphorylase (carboxylating): qprt (101061316).
(4) Nicotinate D-ribonucleotide <=> Deamino-NAD+. ATP + Nicotinate D-ribonucleotide <=> Diphosphate + Deamino-NAD+ (R03005, EC 2.7.7.1, 2.7.7.18). Catalysed by nicotinamide mononucleotide adenylyltransferase: nmnat3 (101068192), nmnat1 (101077093), nmnat2 (115247858).
(5) Deamino-NAD+ => NAD+. ATP + Deamino-NAD+ + L-Glutamine + H2O <=> AMP + Diphosphate + NAD+ + L-Glutamate (R00257, EC 6.3.5.1). Catalysed by NAD+ synthase (glutamine-hydrolysing): nadsyn1 (101072525).

Further reactions
Nicotinate D-ribonucleotide <=> Nicotinate. Nicotinate D-ribonucleotide + Diphosphate + ADP + Orthophosphate <=> Nicotinate + 5-Phospho-alpha-D-ribose 1-diphosphate + ATP + H2O + H+ (R01724, EC 6.3.4.21). Catalysed by nicotinate phosphoribosyltransferase: naprt (115247194), naprt (446084).
Nicotinate D-ribonucleotide => Nicotinate D-ribonucleoside. Nicotinate D-ribonucleotide + H2O <=> Nicotinate D-ribonucleoside + Orthophosphate (R03346, EC 3.1.3.5). Catalysed by 5'-nucleotidase: nt5c1aa (101062550), nt5c2b (101064712), 101069542, nt5c2l1 (101071118), 101074245, 101074469, nt5m (101076702), 101078071, 105416930, 115246782, 115246783, 115246785, nt5c2a (115249600); 5'-nucleotidase: 101065733, 101077797.
Nicotinate D-ribonucleoside <=> Nicotinate. Nicotinate D-ribonucleoside + Orthophosphate <=> Nicotinate + alpha-D-Ribose 1-phosphate + H+ (R02295, EC 2.4.2.1). Catalysed by purine-nucleoside phosphorylase: pnp5a (101061232), pnp4a (101070083), pnp5b (101072434).
Nicotinate D-ribonucleoside => Nicotinate D-ribonucleotide. Nicotinate D-ribonucleotide + ADP <=> Nicotinate D-ribonucleoside + ATP (R03347, EC 2.7.1.173). Catalysed by nicotinamide/nicotinate riboside kinase: 101062357, nmrk1 (101071468), mibp2 (101075467), mibp (105417937).
Deamino-NAD+ => Nicotinate D-ribonucleotide. Deamino-NAD+ + H2O <=> AMP + Nicotinate D-ribonucleotide (R03004, EC 3.6.1.22, 3.6.1.9). Catalysed by ectonucleotide pyrophosphatase/phosphodiesterase family member 1/3: 101064921, enpp1 (101078403); NAD+ diphosphatase: 101062429, 101078890, 105419885, 115247716, 115251279.
NAD+ => Nicotinamide. NAD+ + H2O <=> Nicotinamide + ADP-ribose (R00102, EC 3.2.2.6). Catalysed by ADP-ribosyl cyclase 1: 101074837, 101075059, 105418447; NAD(+) hydrolase SARM1: sarm1 (101063437).
1-Methylnicotinamide => N1-Methyl-4-pyridone-5-carboxamide. 1-Methylnicotinamide + Oxygen + H2O <=> N1-Methyl-4-pyridone-5-carboxamide + Hydrogen peroxide + H+ (R04085, EC 1.2.3.1). Catalysed by aldehyde oxidase: aox6 (101069055).
1-Methylnicotinamide => N1-Methyl-2-pyridone-5-carboxamide. 1-Methylnicotinamide + Oxygen + H2O <=> N1-Methyl-2-pyridone-5-carboxamide + Hydrogen peroxide + H+ (R08408, EC 1.2.3.1). Catalysed by aldehyde oxidase: aox6.
NAD+ => Nicotinamide D-ribonucleotide. NAD+ + H2O <=> AMP + Nicotinamide D-ribonucleotide (R00103, EC 3.6.1.22, 3.6.1.9). Catalysed by ectonucleotide pyrophosphatase/phosphodiesterase family member 1/3: 101064921, enpp1; NAD+ diphosphatase: 101062429, 101078890, 105419885, 115247716, 115251279.
Nicotinamide D-ribonucleotide <=> NAD+. ATP + Nicotinamide D-ribonucleotide <=> Diphosphate + NAD+ (R00137, EC 2.7.7.1, 2.7.7.18). Catalysed by nicotinamide mononucleotide adenylyltransferase: nmnat3, nmnat1, nmnat2.
NAD+ => NADP+. ATP + NAD+ <=> ADP + NADP+ (R00104, EC 2.7.1.23). Catalysed by NAD+ kinase: nadk2 (101066420), nadka (101068587), nadkb (101073636).
NADP+ => Nicotinamide. NADP+ + Nicotinate <=> Nicotinamide + Nicotinic acid adenine dinucleotide phosphate (R00119, EC 2.4.99.20). Catalysed by ADP-ribosyl cyclase 1: 101074837, 101075059, 105418447.
NAD+ => Nicotinamide. NAD+ + Histone N6-acetyl-L-lysine + H2O <=> Nicotinamide + Histone-L-lysine + O-Acetyl-ADP-ribose + H+ (R10633, EC 2.3.1.286). Catalysed by NAD-dependent protein deacetylase sirtuin 1: sirt1 (101061405); NAD-dependent protein deacetylase sirtuin 2: sirt2 (101073832); NAD-dependent protein deacetylase sirtuin 3: 101066119, sirt3 (101067563); NAD-dependent protein deacetylase/lipoamidase sirtuin 4: sirt4 (101075845); NAD-dependent protein deacetylase sirtuin 5: sirt5 (101074434); NAD-dependent protein deacetylase sirtuin 6: sirt6 (101077590); NAD-dependent protein deacetylase sirtuin 7: sirt7 (101061516).
NAD+ => Nicotinamide. NAD+ + Protein N6-acetyl-L-lysine + H2O <=> Nicotinamide + Protein lysine + O-Acetyl-ADP-ribose + H+ (R10634, EC 2.3.1.286). Catalysed by NAD-dependent protein deacetylase sirtuin 1: sirt1; NAD-dependent protein deacetylase sirtuin 2: sirt2; NAD-dependent protein deacetylase sirtuin 3: 101066119, sirt3; NAD-dependent protein deacetylase/lipoamidase sirtuin 4: sirt4; NAD-dependent protein deacetylase sirtuin 5: sirt5; NAD-dependent protein deacetylase sirtuin 6: sirt6; NAD-dependent protein deacetylase sirtuin 7: sirt7.
NAD+ <=> NADP+. NADPH + NAD+ + H+ <=> NADP+ + NADH + H+ (R13176, EC 7.1.1.1). Catalysed by proton-translocating NAD(P)+ transhydrogenase: nnt2 (101061426), nnt (101069969).
Nicotinamide D-ribonucleotide <=> Nicotinamide. Nicotinamide D-ribonucleotide + Diphosphate <=> Nicotinamide + 5-Phospho-alpha-D-ribose 1-diphosphate (R01271, EC 2.4.2.12). Catalysed by nicotinamide phosphoribosyltransferase: nampt1 (101069854).
Nicotinamide D-ribonucleotide => Nicotinamide-beta-riboside. Nicotinamide D-ribonucleotide + H2O <=> Nicotinamide-beta-riboside + Orthophosphate (R02323, EC 3.1.3.5). Catalysed by 5'-nucleotidase: nt5c1aa, nt5c2b, 101069542, nt5c2l1, 101074245, 101074469, nt5m, 101078071, 105416930, 115246782, 115246783, 115246785, nt5c2a; 5'-nucleotidase: 101065733, 101077797.
Nicotinamide-beta-riboside <=> Nicotinamide. Nicotinamide-beta-riboside + Orthophosphate <=> Nicotinamide + alpha-D-Ribose 1-phosphate (R02294, EC 2.4.2.1). Catalysed by purine-nucleoside phosphorylase: pnp5a, pnp4a, pnp5b.
Nicotinamide-beta-riboside => Nicotinamide D-ribonucleotide. ATP + Nicotinamide-beta-riboside <=> ADP + Nicotinamide D-ribonucleotide (R02324, EC 2.7.1.22). Catalysed by nicotinamide/nicotinate riboside kinase: 101062357, nmrk1, mibp2, mibp.

Modules complete in this genome
NAD biosynthesis, tryptophan => quinolinate => NAD (M00912)
